16bestgem Saccharina latissima FEMALE: seleno-amino acid biosynthesis (plants)
Organism: Saccharina latissima
4 reactions and 19 genes.

reaction | equation | compartment | EC | gene rule | PMID
RXN-12729: Selenocystathionine L-homocysteine-lyase (deaminating) | L-selenocystathionine + H2O -> seleno-L-homocysteine + pyruvate + ammonium | cytosol | - | (S_latissima_F_contig61_13922_1 and S_latissima_F_contig61_13924_1) or (S_latissima_F_contig10_21_1) or (S_latissima_F_contig321_9740_1 and S_latissima_F_contig321_9739_1) or (S_latissima_F_contig324_9821_1) or (S_latissima_F_contig928_17044_1) | -
RXN-12730 | seleno-L-homocysteine + 5-methyltetrahydropteroyl tri-L-glutamate -> L-selenomethionine + tetrahydropteroyl tri-L-glutamate | cytosol | - | (S_latissima_F_contig1769_4898_1 and S_latissima_F_contig1769_4897_1) or (S_latissima_F_contig1769_4898_1) or (S_latissima_F_contig1769_4897_1) | -
SERINE-O-ACETTRAN-RXN: serine O-acetyltransferase | L-serine + acetyl-CoA -> O-acetyl-L-serine + CoA | cytosol | - | (S_latissima_F_contig1451_3294_1) or (S_latissima_F_contig1580_3992_1) or (S_latissima_F_contig110_867_1) or (S_latissima_F_contig1614_4193_1) | -
RXN-12726: O3-Acetyl-L-serine acetate-lyase (adding hydrogen sulfide) | O-acetyl-L-serine + hydrogen selenide -> L-selenocysteine + acetate + H+ | cytosol | - | (S_latissima_F_contig134_2523_1) or (S_latissima_F_contig87_16579_1) or (S_latissima_F_contig675_14550_1) or (S_latissima_F_contig647_14243_1) or (S_latissima_F_contig1794_5014_1) or (S_latissima_F_contig1192_1512_1) | -